ecModel_batch (Yeast-Species-GEMs, ec_Saccharomyces_cerevisiae_GEM): Reactions with no subsystem (part 2 of 22)
Organism: Saccharomyces cerevisiae S288C
4621 reactions and 1203 genes.

238. ion pseudoreaction
   3.04e-05 iron(2+) + 0.00363 potassium + 0.00397 sodium + 0.02 sulphate + 0.00129 chloride + 0.00273 Mn(2+) + 0.000748 Zn(2+) + 0.000217 Ca(2+) + 0.00124254 Mg(2+) + 0.000659 Cu2(+) => ion  (cytoplasm)
   Note: NOTES:added for BiomassUpdate (PR #174)

239. Fe(II):NADP+ oxidoreductase (reversible) (arm)
   H+ + 2 iron(2+) + NADP(+) => pmet_r_4276_REV  (cytoplasm)
   Genes: COF1 or FRE6

240. Fe(II):NADP+ oxidoreductase (reversible) (No1)
   3.3711e-05 prot_Q03048 [cytoplasm] + pmet_r_4276_REV [cytoplasm] => NADPH [cytoplasm] + 2 iron(3+) [vacuole]
   Genes: COF1

241. Fe(II):NADP+ oxidoreductase (arm)
   NADPH [cytoplasm] + 2 iron(3+) [vacuole] => pmet_r_4276 [cytoplasm]
   Genes: COF1 or FRE6

242. Fe(II):NADP+ oxidoreductase (No1)
   pmet_r_4276 + 7.0862e-05 prot_Q03048 => H+ + 2 iron(2+) + NADP(+)  (cytoplasm)
   Genes: COF1

243. Fe(II):NADP+ oxidoreductase (No2)
   pmet_r_4276 + 7.0862e-05 prot_Q12473 => H+ + 2 iron(2+) + NADP(+)  (cytoplasm)
   Genes: FRE6

244. Fe(II):NADP+ oxidoreductase (reversible) (No2)
   3.3711e-05 prot_Q12473 [cytoplasm] + pmet_r_4276_REV [cytoplasm] => NADPH [cytoplasm] + 2 iron(3+) [vacuole]
   Genes: FRE6

245. Fe(II):NADP+ oxidoreductase (No2)
   pmet_r_4275 + 7.0862e-05 prot_Q12209 => H+ + 2 iron(2+) + NADP(+)  (cytoplasm)
   Genes: FRE8

246. Fe(II):NADP+ oxidoreductase (No3)
   pmet_r_4275 + 7.0862e-05 prot_P32791 => H+ + 2 iron(2+) + NADP(+)  (cytoplasm)
   Genes: FRE1

247. Fe(II):NADP+ oxidoreductase (No4)
   pmet_r_4275 + 7.0862e-05 prot_P53746 => H+ + 2 iron(2+) + NADP(+)  (cytoplasm)
   Genes: FRE4

248. Fe(II):NADP+ oxidoreductase (No5)
   pmet_r_4275 + 7.0862e-05 prot_Q12333 => H+ + 2 iron(2+) + NADP(+)  (cytoplasm)
   Genes: FRE7

249. Fe(II):NADP+ oxidoreductase (No6)
   pmet_r_4275 + 7.0862e-05 prot_Q08905 => H+ + 2 iron(2+) + NADP(+)  (cytoplasm)
   Genes: FRE3

250. Fe(II):NADP+ oxidoreductase (No7)
   pmet_r_4275 + 7.0862e-05 prot_Q08908 => H+ + 2 iron(2+) + NADP(+)  (cytoplasm)
   Genes: FRE5

251. Fe(II):NADP+ oxidoreductase (reversible) (No2)
   3.3711e-05 prot_Q12209 [cytoplasm] + pmet_r_4275_REV [cytoplasm] => NADPH [cytoplasm] + 2 iron(3+) [extracellular]
   Genes: FRE8

252. Fe(II):NADP+ oxidoreductase (reversible) (No3)
   3.3711e-05 prot_P32791 [cytoplasm] + pmet_r_4275_REV [cytoplasm] => NADPH [cytoplasm] + 2 iron(3+) [extracellular]
   Genes: FRE1

253. Fe(II):NADP+ oxidoreductase (reversible) (No4)
   3.3711e-05 prot_P53746 [cytoplasm] + pmet_r_4275_REV [cytoplasm] => NADPH [cytoplasm] + 2 iron(3+) [extracellular]
   Genes: FRE4

254. Fe(II):NADP+ oxidoreductase (reversible) (No5)
   3.3711e-05 prot_Q12333 [cytoplasm] + pmet_r_4275_REV [cytoplasm] => NADPH [cytoplasm] + 2 iron(3+) [extracellular]
   Genes: FRE7

255. Fe(II):NADP+ oxidoreductase (reversible) (No6)
   3.3711e-05 prot_Q08905 [cytoplasm] + pmet_r_4275_REV [cytoplasm] => NADPH [cytoplasm] + 2 iron(3+) [extracellular]
   Genes: FRE3

256. Fe(II):NADP+ oxidoreductase (reversible) (No7)
   3.3711e-05 prot_Q08908 [cytoplasm] + pmet_r_4275_REV [cytoplasm] => NADPH [cytoplasm] + 2 iron(3+) [extracellular]
   Genes: FRE5

257. glycoaldehyde transport
   glycolaldehyde [cytoplasm] => glycolaldehyde [mitochondrion]

258. glycoaldehyde transport (reversible)
   glycolaldehyde [mitochondrion] => glycolaldehyde [cytoplasm]

259. glycoaldehyde transport (reversible)
   glycolaldehyde [cytoplasm] => glycolaldehyde [extracellular]

260. glycoaldehyde transport
   glycolaldehyde [extracellular] => glycolaldehyde [cytoplasm]

261. sulfite transport
   sulphite [cytoplasm] => sulphite [extracellular]
   Genes: SSU1

262. sulphite transport
   sulphite [cytoplasm] => sulphite [mitochondrion]
   Note: NOTES: added after Gapfilling (PR #185); MNXR104460

263. sulphite transport (reversible)
   sulphite [mitochondrion] => sulphite [cytoplasm]
   Note: NOTES: added after Gapfilling (PR #185); MNXR104460

264. thiosulfate:cyanide sulfurtranserase (reversible) (arm)
   H+ + sulphite + thiocyanate => pmet_r_4326_REV  (mitochondrion)
   Genes: TUM1 or RDL1 or RDL2

265. thiosulfate:cyanide sulfurtranserase (reversible) (No1)
   5.144e-06 prot_Q08686 [cytoplasm] + pmet_r_4326_REV [mitochondrion] => hydrogen cyanide [mitochondrion] + thiosulfate [mitochondrion]
   Genes: TUM1

266. thiosulfate:cyanide sulfurtranserase (arm)
   hydrogen cyanide + thiosulfate => pmet_r_4326  (mitochondrion)
   Genes: TUM1 or RDL1 or RDL2

267. thiosulfate:cyanide sulfurtranserase (No1)
   pmet_r_4326 [mitochondrion] + 2.5961e-05 prot_Q08686 [cytoplasm] => H+ [mitochondrion] + sulphite [mitochondrion] + thiocyanate [mitochondrion]
   Genes: TUM1

268. thiosulfate:cyanide sulfurtranserase (No2)
   pmet_r_4326 [mitochondrion] + 2.4582e-05 prot_Q12305 [cytoplasm] => H+ [mitochondrion] + sulphite [mitochondrion] + thiocyanate [mitochondrion]
   Genes: RDL1

269. thiosulfate:cyanide sulfurtranserase (No3)
   pmet_r_4326 [mitochondrion] + 2.5961e-05 prot_Q08742 [cytoplasm] => H+ [mitochondrion] + sulphite [mitochondrion] + thiocyanate [mitochondrion]
   Genes: RDL2

270. thiosulfate transport (reversible)
   thiosulfate [mitochondrion] => thiosulfate [cytoplasm]
   Note: NOTES: added after Gapfilling (PR #185); MNXR104966

271. thiosulfate transport
   thiosulfate [cytoplasm] => thiosulfate [mitochondrion]
   Note: NOTES: added after Gapfilling (PR #185); MNXR104966

272. thiosulfate:ferricytochrome-c oxidoreductase (reversible), EC 1.8.2.2
   2 ferrocytochrome c [mitochondrion] + 2 thiosulfate [cytoplasm] => 2 ferricytochrome c [mitochondrion] + tetrathionate [cytoplasm]
   Note: NOTES: added after the Biolog update (PR #149); R00029;tetrathionate_S Source

273. thiosulfate:ferricytochrome-c oxidoreductase, EC 1.8.2.2
   2 ferricytochrome c [mitochondrion] + tetrathionate [cytoplasm] => 2 ferrocytochrome c [mitochondrion] + 2 thiosulfate [cytoplasm]
   Note: NOTES: added after the Biolog update (PR #149); R00029;tetrathionate_S Source

274. thiosulfate transport (reversible)
   thiosulfate [cytoplasm] => thiosulfate [extracellular]
   Note: NOTES: added after the Biolog update (PR #149); rhea:32807;thiosulfate_S Source

275. thiosulfate transport
   thiosulfate [extracellular] => thiosulfate [cytoplasm]
   Note: NOTES: added after the Biolog update (PR #149); rhea:32807;thiosulfate_S Source

276. etrathionate transport via diffusion (reversible)
   tetrathionate [cytoplasm] => tetrathionate [extracellular]
   Note: NOTES: added after the Biolog update (PR #149); bigg:TETtex;tetrathionate_S Source

277. etrathionate transport via diffusion
   tetrathionate [extracellular] => tetrathionate [cytoplasm]
   Note: NOTES: added after the Biolog update (PR #149); bigg:TETtex;tetrathionate_S Source

278. thiosulfate:cyanide sulfurtranserase (reversible) (No2)
   2.0261e-06 prot_Q12305 [cytoplasm] + pmet_r_4326_REV [mitochondrion] => hydrogen cyanide [mitochondrion] + thiosulfate [mitochondrion]
   Genes: RDL1

279. thiosulfate:cyanide sulfurtranserase (reversible) (No3)
   5.144e-06 prot_Q08742 [cytoplasm] + pmet_r_4326_REV [mitochondrion] => hydrogen cyanide [mitochondrion] + thiosulfate [mitochondrion]
   Genes: RDL2

280. O4-succinyl-L-homoserine:hydrogen sulfide S-(3-amino-3-carboxypropyl)transferase; O-succinyl-L-homoserine succinate-lyase (adding hydrogen sulfide) (reversible) (arm)
   L-homocysteine + succinate => pmet_r_4484_REV  (cytoplasm)
   Genes: STR2 or HSU1 or YML082W

281. O4-succinyl-L-homoserine:hydrogen sulfide S-(3-amino-3-carboxypropyl)transferase; O-succinyl-L-homoserine succinate-lyase (adding hydrogen sulfide) (reversible) (No1)
   5.913e-06 prot_P47164 + pmet_r_4484_REV => hydrogen sulfide + O-succinyl-L-homoserine  (cytoplasm)
   Genes: STR2

282. Hydrogen sulfide oxidation
   hydrogen sulfide + 2 oxygen => H+ + sulphate  (cytoplasm)
   Note: NOTES: added after the Biolog update (PR #149); general sulfur metabolism_S Source

283. Putative sulfate transporter YPR003C
   sulphate [cytoplasm] => sulphate [endoplasmic reticulum]
   Genes: YPR003C
   Note: NOTES: added after new annotation (PR #142)

284. Putative sulfate transporter YPR003C (reversible)
   sulphate [endoplasmic reticulum] => sulphate [cytoplasm]
   Genes: YPR003C
   Note: NOTES: added after new annotation (PR #142)

285. hydrogen sulfide transport
   hydrogen sulfide [cytoplasm] => hydrogen sulfide [mitochondrion]
   Note: NOTES: added after Gapfilling (PR #185); MNXR100494

286. hydrogen sulfide transport (reversible)
   hydrogen sulfide [mitochondrion] => hydrogen sulfide [cytoplasm]
   Note: NOTES: added after Gapfilling (PR #185); MNXR100494

287. O4-succinyl-L-homoserine:hydrogen sulfide S-(3-amino-3-carboxypropyl)transferase; O-succinyl-L-homoserine succinate-lyase (adding hydrogen sulfide) (arm)
   hydrogen sulfide + O-succinyl-L-homoserine => pmet_r_4484  (cytoplasm)
   Genes: STR2 or HSU1 or YML082W

288. O4-succinyl-L-homoserine:hydrogen sulfide S-(3-amino-3-carboxypropyl)transferase; O-succinyl-L-homoserine succinate-lyase (adding hydrogen sulfide) (No1)
   5.913e-06 prot_P47164 + pmet_r_4484 => L-homocysteine + succinate  (cytoplasm)
   Genes: STR2

289. O4-succinyl-L-homoserine:hydrogen sulfide S-(3-amino-3-carboxypropyl)transferase; O-succinyl-L-homoserine succinate-lyase (adding hydrogen sulfide) (No2)
   5.913e-06 prot_Q12198 + pmet_r_4484 => L-homocysteine + succinate  (cytoplasm)
   Genes: HSU1

290. O4-succinyl-L-homoserine:hydrogen sulfide S-(3-amino-3-carboxypropyl)transferase; O-succinyl-L-homoserine succinate-lyase (adding hydrogen sulfide) (No3)
   5.913e-06 prot_Q04533 + pmet_r_4484 => L-homocysteine + succinate  (cytoplasm)
   Genes: YML082W

291. O3-acetyl-L-serine:hydrogen-sulfide 2-amino-2-carboxyethyltransferase; O3-acetyl-L-serine acetate-lyase (adding hydrogen sulfide) (No1)
   O-acetyl-L-serine [mitochondrion] + hydrogen sulfide [mitochondrion] + 1.1973e-06 prot_P53206 [cytoplasm] => acetate [mitochondrion] + L-cysteine [mitochondrion]
   Genes: MCY1

292. O3-acetyl-L-serine:hydrogen-sulfide 2-amino-2-carboxyethyltransferase; O3-acetyl-L-serine acetate-lyase (adding hydrogen sulfide) (reversible) (No1)
   acetate [mitochondrion] + L-cysteine [mitochondrion] + 3.3069e-06 prot_P53206 [cytoplasm] => O-acetyl-L-serine [mitochondrion] + hydrogen sulfide [mitochondrion]
   Genes: MCY1

293. O-acetyl-L-serine transport (reversible)
   O-acetyl-L-serine [mitochondrion] => O-acetyl-L-serine [cytoplasm]
   Note: NOTES: added after Gapfilling (PR #185); MNXR95416

294. O-acetyl-L-serine transport
   O-acetyl-L-serine [cytoplasm] => O-acetyl-L-serine [mitochondrion]
   Note: NOTES: added after Gapfilling (PR #185); MNXR95416

295. L-cysteine:sulfur-acceptor sulfurtransferase (No1)
   (sulfur carrier)-H [mitochondrion] + L-cysteine [mitochondrion] + 0.00031928 prot_P25374 [cytoplasm] => L-alanine [mitochondrion] + (sulfur carrier)-SH [mitochondrion]
   Genes: NFS1

296. L-alanine transport
   L-alanine [mitochondrion] => L-alanine [cytoplasm]

297. L-alanine transport (reversible)
   H+ [cytoplasm] + L-alanine [cytoplasm] => H+ [extracellular] + L-alanine [extracellular]
   Genes: BAP2 or TAT1 or AGP1 or BAP3 or GNP1 or HIP1 or GAP1 or MMP1 or TAT2 or PUT4 or DIP5 or SAM3

298. L-alanine transport
   H+ [extracellular] + L-alanine [extracellular] => H+ [cytoplasm] + L-alanine [cytoplasm]
   Genes: BAP2 or TAT1 or AGP1 or BAP3 or GNP1 or HIP1 or GAP1 or MMP1 or TAT2 or PUT4 or DIP5 or SAM3

299. L-Alanine:2-oxoglutarate aminotransferase (arm)
   2-oxoglutarate + L-alanine => pmet_r_4226  (cytoplasm)
   Genes: ALT2 or ALT1

300. L-Alanine:2-oxoglutarate aminotransferase (No1)
   4.5612e-05 prot_P52892 + pmet_r_4226 => L-glutamate + pyruvate  (cytoplasm)
   Genes: ALT2

301. L-glutamate transport (reversible)
   H+ [cytoplasm] + L-glutamate [cytoplasm] => H+ [extracellular] + L-glutamate [extracellular]
   Genes: BAP2 or TAT1 or AGP1 or BAP3 or GNP1 or AGP3 or HIP1 or GAP1 or MMP1 or TAT2 or DIP5 or SAM3

302. L-glutamate transport
   H+ [extracellular] + L-glutamate [extracellular] => H+ [cytoplasm] + L-glutamate [cytoplasm]
   Genes: BAP2 or TAT1 or AGP1 or BAP3 or GNP1 or AGP3 or HIP1 or GAP1 or MMP1 or TAT2 or DIP5 or SAM3

303. beta-alanine:2-oxoglutarate aminotransferase (reversible), EC 2.6.1.19, 2.6.1.55
   L-glutamate + 3-oxopropanoate => 2-oxoglutarate + beta-alanine  (cytoplasm)
   Note: NOTES: metabolites observed in metabolomics data (PR #156)

304. beta-alanine:2-oxoglutarate aminotransferase, EC 2.6.1.19, 2.6.1.55
   2-oxoglutarate + beta-alanine => L-glutamate + 3-oxopropanoate  (cytoplasm)
   Note: NOTES: metabolites observed in metabolomics data (PR #156)

305. 2-keto-4-methylthiobutyrate transamination (arm)
   4-methylthio-2-oxobutanoate + L-glutamate => pmet_r_0026  (cytoplasm)
   Genes: ARO8 or ARO9 or BAT1 or BAT2

306. 2-keto-4-methylthiobutyrate transamination (No1)
   6.3857e-06 prot_P53090 + pmet_r_0026 => 2-oxoglutarate + L-methionine  (cytoplasm)
   Genes: ARO8

307. 2-oxoglutarate transport (reversible)
   2-oxoglutarate [cytoplasm] => 2-oxoglutarate [extracellular]

308. 2-oxoglutarate transport
   2-oxoglutarate [extracellular] => 2-oxoglutarate [cytoplasm]

309. 2-aminobutanoate:2-oxoglutarate aminotransferase (reversible), EC 2.6.1.42
   2-oxoglutarate + 2-aminobutanoate => 2-oxobutanoate + L-glutamate  (cytoplasm)
   Note: NOTES: added after the Biolog update (PR #149); bigg:RE2034C;2-aminobutanoate_N Source

310. D-ribulose 5-phosphate,D-glyceraldehyde 3-phosphate pyridoxal 5-phosphate-lyase (reversible) (arm)
   H+ + 3 H2O + L-glutamate + phosphate + pyridoxal 5'-phosphate => pmet_r_4212_REV  (cytoplasm)
   Genes: SNZ3 or SNZ1 or SNZ2

311. D-ribulose 5-phosphate,D-glyceraldehyde 3-phosphate pyridoxal 5-phosphate-lyase (reversible) (No1)
   0.0021872 prot_P43545 + pmet_r_4212_REV => D-ribulose 5-phosphate + glyceraldehyde 3-phosphate + L-glutamine  (cytoplasm)
   Genes: SNZ3

312. D-ribulose 5-phosphate,D-glyceraldehyde 3-phosphate pyridoxal 5-phosphate-lyase (arm)
   D-ribulose 5-phosphate + glyceraldehyde 3-phosphate + L-glutamine => pmet_r_4212  (cytoplasm)
   Genes: SNZ3 or SNZ1 or SNZ2

313. D-ribulose 5-phosphate,D-glyceraldehyde 3-phosphate pyridoxal 5-phosphate-lyase (No1)
   pmet_r_4212 + 0.0021872 prot_P43545 => H+ + 3 H2O + L-glutamate + phosphate + pyridoxal 5'-phosphate  (cytoplasm)
   Genes: SNZ3

314. L-Alanine:2-oxoglutarate aminotransferase (reversible) (arm)
   L-glutamate + pyruvate => pmet_r_4226_REV  (cytoplasm)
   Genes: ALT2 or ALT1

315. L-Alanine:2-oxoglutarate aminotransferase (reversible) (No1)
   3.215e-05 prot_P52892 + pmet_r_4226_REV => 2-oxoglutarate + L-alanine  (cytoplasm)
   Genes: ALT2

316. phosphoglycerate dehydrogenase (reversible), EC 1.1.1.95
   2-oxoglutarate + H+ + NADH => NAD + 2-hydroxyglutarate  (cytoplasm)
   Note: NOTES: metabolites observed in metabolomics data (PR #156)

317. phosphoglycerate dehydrogenase, EC 1.1.1.95
   NAD + 2-hydroxyglutarate => 2-oxoglutarate + H+ + NADH  (cytoplasm)
   Note: NOTES: metabolites observed in metabolomics data (PR #156)

318. taurine dioxygenase (No1)
   2-oxoglutarate + oxygen + taurine + 4.1459e-06 prot_Q12358 => aminoacetaldehyde + carbon dioxide + H+ + succinate + sulphite  (cytoplasm)
   Genes: JLP1

319. Deaminated glutathione amidase (dGSH amidase) (EC 3.5.1.-) (Nitrilase homolog 1) (reversible) (No1)
   2-oxoglutarate + L-cysteinylglycine + 1.7253e-06 prot_P47016 => H2O + N-(4-oxoglutarate)-L-cysteinylglycine  (cytoplasm)
   Genes: NIT2

320. Deaminated glutathione amidase (dGSH amidase) (EC 3.5.1.-) (Nitrilase homolog 1) (No1)
   H2O + N-(4-oxoglutarate)-L-cysteinylglycine + 1.7253e-06 prot_P47016 => 2-oxoglutarate + L-cysteinylglycine  (cytoplasm)
   Genes: NIT2

321. Monoamide of a dicarboxylic acid amidohydrolase (reversible) (arm)
   2-oxoglutarate + ammonium => pmet_r_4336_REV  (cytoplasm)
   Genes: GRE3 or NIT3

322. Monoamide of a dicarboxylic acid amidohydrolase (reversible) (No1)
   1.0443e-06 prot_P38715 + pmet_r_4336_REV => H2O + 2-Oxoglutaramate  (cytoplasm)
   Genes: GRE3

323. Monoamide of a dicarboxylic acid amidohydrolase (arm)
   H2O + 2-Oxoglutaramate => pmet_r_4336  (cytoplasm)
   Genes: GRE3 or NIT3

324. Monoamide of a dicarboxylic acid amidohydrolase (No1)
   1.0443e-06 prot_P38715 + pmet_r_4336 => 2-oxoglutarate + ammonium  (cytoplasm)
   Genes: GRE3

325. Monoamide of a dicarboxylic acid amidohydrolase (No2)
   1.5873e-05 prot_P49954 + pmet_r_4336 => 2-oxoglutarate + ammonium  (cytoplasm)
   Genes: NIT3

326. Monoamide of a dicarboxylic acid amidohydrolase (reversible) (No2)
   2.0653e-06 prot_P49954 + pmet_r_4336_REV => H2O + 2-Oxoglutaramate  (cytoplasm)
   Genes: NIT3

327. L-cysteinylglycine transport
   H+ [cytoplasm] + L-cysteinylglycine [cytoplasm] => H+ [mitochondrion] + L-cysteinylglycine [mitochondrion]
   Note: NOTES: added after Gapfilling (PR #185); MNXR97002

328. L-cysteinylglycine transport (reversible)
   H+ [mitochondrion] + L-cysteinylglycine [mitochondrion] => H+ [cytoplasm] + L-cysteinylglycine [cytoplasm]
   Note: NOTES: added after Gapfilling (PR #185); MNXR97002

329. L-cysteinylglycine dipeptidase (No1)
   H2O + L-cysteinylglycine + 8.3417e-09 prot_P43616 => L-cysteine + L-glycine  (cytoplasm)
   Genes: DUG1

330. thiazole phosphate synthesis (xylulose 5-phosphate)
   D-xylulose 5-phosphate + H+ + L-cysteine + L-glycine + O-acetyl-L-homoserine => 4-methyl-5-(2-phosphonooxyethyl)thiazole + acetate + ammonium + carbon dioxide + gamma-aminobutyrate + 3 H2O + pyruvate  (cytoplasm)

331. pyruvate transport (reversible)
   H+ [cytoplasm] + pyruvate [cytoplasm] => H+ [extracellular] + pyruvate [extracellular]
   Genes: JEN1

332. pyruvate transport
   H+ [extracellular] + pyruvate [extracellular] => H+ [cytoplasm] + pyruvate [cytoplasm]
   Genes: JEN1

333. 4-hydroxy-4-methyl-2-oxoglutarate pyruvate-lyase (pyruvate-forming) (reversible) (No1)
   2 pyruvate + 0.010064 prot_P40011 => 4-hydroxy-4-methyl-2-oxoglutarate  (cytoplasm)
   Genes: YER010C

334. 4-hydroxy-4-methyl-2-oxoglutarate pyruvate-lyase (pyruvate-forming) (No1)
   4-hydroxy-4-methyl-2-oxoglutarate + 0.010064 prot_P40011 => 2 pyruvate  (cytoplasm)
   Genes: YER010C

335. D-serine ammonia-lyase (reversible) (No1)
   ammonium + pyruvate + 1.634e-05 prot_P53095 => D-Serine  (cytoplasm)
   Genes: DSD1

336. D-O-Phosphoserine phosphohydrolase (reversible), EC 3.1.3.3
   phosphate + D-Serine => H2O + O-phosphonatooxy-D-serine(2-)  (cytoplasm)
   Note: NOTES: added after the Biolog update (PR #149); rhea:24873;O-phosphonatooxy-D-serine(2-)_P Source

337. D-O-Phosphoserine phosphohydrolase, EC 3.1.3.3
   H2O + O-phosphonatooxy-D-serine(2-) => phosphate + D-Serine  (cytoplasm)
   Note: NOTES: added after the Biolog update (PR #149); rhea:24873;O-phosphonatooxy-D-serine(2-)_P Source

338. D-serine ammonia-lyase (No1)
   D-Serine + 1.634e-05 prot_P53095 => ammonium + pyruvate  (cytoplasm)
   Genes: DSD1

339. D-O-Phosphoserine transport in/out via proton symport (reversible)
   H+ [cytoplasm] + O-phosphonatooxy-D-serine(2-) [cytoplasm] => H+ [extracellular] + O-phosphonatooxy-D-serine(2-) [extracellular]
   Note: NOTES: added after the Biolog update (PR #149); seed:rxn05639;O-phosphonatooxy-D-serine(2-)_P Source

340. D-O-Phosphoserine transport in/out via proton symport
   H+ [extracellular] + O-phosphonatooxy-D-serine(2-) [extracellular] => H+ [cytoplasm] + O-phosphonatooxy-D-serine(2-) [cytoplasm]
   Note: NOTES: added after the Biolog update (PR #149); seed:rxn05639;O-phosphonatooxy-D-serine(2-)_P Source

341. L-cystine transport (reversible)
   H+ [cytoplasm] + L-cysteine [cytoplasm] => H+ [extracellular] + L-cysteine [extracellular]
   Genes: BAP2 or TAT1 or AGP1 or BAP3 or GNP1 or HIP1 or GAP1 or MMP1 or TAT2 or SAM3

342. L-cystine transport
   H+ [extracellular] + L-cysteine [extracellular] => H+ [cytoplasm] + L-cysteine [cytoplasm]
   Genes: BAP2 or TAT1 or AGP1 or BAP3 or GNP1 or HIP1 or GAP1 or MMP1 or TAT2 or SAM3

343. L-cysteinylglycine dipeptidase (reversible) (No1)
   L-cysteine + L-glycine + 8.3417e-09 prot_P43616 => H2O + L-cysteinylglycine  (cytoplasm)
   Genes: DUG1

344. MNXR97026 (No1)
   ATP [cytoplasm] + H2O [cytoplasm] + L-cysteine [extracellular] + 1.1111e-05 prot_P12866 [cytoplasm] => ADP [cytoplasm] + H+ [cytoplasm] + L-cysteine [cytoplasm] + phosphate [cytoplasm]
   Genes: STE6

345. Thiamine thiazole synthase (Thiazole biosynthetic enzyme)
   L-glycine + NAD + Sulfur donor => 3 H2O + nicotinamide + ADP-5-ethyl-4-methylthiazole-2-carboxylate  (cytoplasm)
   Genes: THI4
   Note: NOTES: added after new annotation (PR #142)

346. nicotinamide diffusion
   nicotinamide [cytoplasm] => nicotinamide [nucleus]

347. nicotinamide diffusion (reversible)
   nicotinamide [nucleus] => nicotinamide [cytoplasm]

348. Thiamine thiazole synthase (Thiazole biosynthetic enzyme) (reversible)
   3 H2O + nicotinamide + ADP-5-ethyl-4-methylthiazole-2-carboxylate => L-glycine + NAD + Sulfur donor  (cytoplasm)
   Genes: THI4
   Note: NOTES: added after new annotation (PR #142)

349. Glycine transport (vacuole)
   H+ [cytoplasm] + L-glycine [cytoplasm] => H+ [vacuole] + L-glycine [vacuole]
   Note: NOTES: added after the Biolog update (PR #149); rhea:28899;L-glycine_N Source

350. glycine transport (reversible)
   H+ [cytoplasm] + L-glycine [cytoplasm] => H+ [extracellular] + L-glycine [extracellular]
   Genes: BAP2 or TAT1 or AGP1 or BAP3 or GNP1 or HIP1 or GAP1 or MMP1 or TAT2 or PUT4 or DIP5 or SAM3

351. glycine transport
   H+ [extracellular] + L-glycine [extracellular] => H+ [cytoplasm] + L-glycine [cytoplasm]
   Genes: BAP2 or TAT1 or AGP1 or BAP3 or GNP1 or HIP1 or GAP1 or MMP1 or TAT2 or PUT4 or DIP5 or SAM3

352. Cys-Gly metallodipeptidase DUG1 (EC 3.4.13.-) (Deficient in utilization of glutathione protein 1) (GSH degradosomal complex subunit DUG1) (reversible) (No1)
   L-glycine + S-Substituted L-cysteine + 8.3417e-09 prot_P43616 => H2O + R-S-Cysteinylglycine  (cytoplasm)
   Genes: DUG1

353. Cys-Gly metallodipeptidase DUG1 (EC 3.4.13.-) (Deficient in utilization of glutathione protein 1) (GSH degradosomal complex subunit DUG1) (No1)
   H2O + R-S-Cysteinylglycine + 8.3417e-09 prot_P43616 => L-glycine + S-Substituted L-cysteine  (cytoplasm)
   Genes: DUG1

354. D-aminoacyl-tRNA deacylase (DTD) (EC 3.1.1.96) (D-tyrosyl-tRNA(Tyr) deacylase) (Gly-tRNA(Ala) deacylase) (EC 3.1.1.-) (reversible) (No1)
   L-glycine + tRNA(Ala) + 9.2593e-07 prot_Q07648 => H2O + Glycyl-tRNA(Ala)  (cytoplasm)
   Genes: DTD1

355. D-aminoacyl-tRNA deacylase (DTD) (EC 3.1.1.96) (D-tyrosyl-tRNA(Tyr) deacylase) (Gly-tRNA(Ala) deacylase) (EC 3.1.1.-) (No1)
   H2O + Glycyl-tRNA(Ala) + 9.2593e-07 prot_Q07648 => L-glycine + tRNA(Ala)  (cytoplasm)
   Genes: DTD1

356. nicotinamide N-methyltransferase (No1)
   nicotinamide + S-adenosyl-L-methionine + 3.9683e-05 prot_Q05874 => 1-methylnicotinamide + S-adenosyl-L-homocysteine  (cytoplasm)
   Genes: NNT1

357. S-adenosyl-L-homocysteine transport
   S-adenosyl-L-homocysteine [cytoplasm] => S-adenosyl-L-homocysteine [mitochondrion]

358. S-adenosyl-L-homocysteine transport (reversible)
   S-adenosyl-L-homocysteine [mitochondrion] => S-adenosyl-L-homocysteine [cytoplasm]

359. S-adenosyl-L-homocysteine transport, cytoplasm-ER membrane
   S-adenosyl-L-homocysteine [cytoplasm] => S-adenosyl-L-homocysteine [endoplasmic reticulum membrane]

360. S-adenosyl-L-homocysteine transport, cytoplasm-ER membrane (reversible)
   S-adenosyl-L-homocysteine [endoplasmic reticulum membrane] => S-adenosyl-L-homocysteine [cytoplasm]

361. Cytochrome c lysine N-methyltransferase 1 (EC 2.1.1.59) (reversible) (No1)
   H+ + S-adenosyl-L-homocysteine + [cytochrome c]-N6-methyl-L-lysine + 1.4686 prot_P38818 => S-adenosyl-L-methionine + [cytochrome c]-L-lysine  (cytoplasm)
   Genes: CTM1

362. S-adenosyl-L-methionine transport
   S-adenosyl-L-methionine [cytoplasm] => S-adenosyl-L-methionine [mitochondrion]
   Genes: PET8

363. S-adenosyl-L-methionine transport (reversible)
   S-adenosyl-L-methionine [mitochondrion] => S-adenosyl-L-methionine [cytoplasm]
   Genes: PET8

364. cholestenol delta-isomerase, lumped reaction
   oxygen + S-adenosyl-L-methionine + zymosterol => ergosta-5,7,22,24(28)-tetraen-3beta-ol + H+ + 2 H2O + S-adenosyl-L-homocysteine  (cytoplasm)

365. ergosta-5,6,22,24,(28)-tetraen-3beta-ol transport
   ergosta-5,7,22,24(28)-tetraen-3beta-ol [cytoplasm] => ergosta-5,7,22,24(28)-tetraen-3beta-ol [endoplasmic reticulum]

366. ergosta-5,6,22,24,(28)-tetraen-3beta-ol transport (reversible)
   ergosta-5,7,22,24(28)-tetraen-3beta-ol [endoplasmic reticulum] => ergosta-5,7,22,24(28)-tetraen-3beta-ol [cytoplasm]

367. ergosta-5,7,22,24(28)-tetraen-3beta-ol transport (reversible)
   ergosta-5,7,22,24(28)-tetraen-3beta-ol [cytoplasm] => ergosta-5,7,22,24(28)-tetraen-3beta-ol [extracellular]

368. ergosta-5,7,22,24(28)-tetraen-3beta-ol transport
   ergosta-5,7,22,24(28)-tetraen-3beta-ol [extracellular] => ergosta-5,7,22,24(28)-tetraen-3beta-ol [cytoplasm]

369. S-Adenosyl-L-methionine:protein-C-terminal-S-farnesyl-L-cysteine O-methyltransferase (reversible) (No1)
   S-adenosyl-L-homocysteine + Protein C-terminal S-farnesyl-L-cysteine methyl ester + 0.0006132 prot_P32584 => S-adenosyl-L-methionine + Protein C-terminal S-farnesyl-L-cysteine  (cytoplasm)
   Genes: STE14

370. S-adenosyl-L-methionine transport, cytoplasm-ER membrane
   S-adenosyl-L-methionine [cytoplasm] => S-adenosyl-L-methionine [endoplasmic reticulum membrane]

371. S-adenosyl-L-methionine transport, cytoplasm-ER membrane (reversible)
   S-adenosyl-L-methionine [endoplasmic reticulum membrane] => S-adenosyl-L-methionine [cytoplasm]

372. S-adenosyl-L-methionine transport
   S-adenosyl-L-methionine [cytoplasm] => S-adenosyl-L-methionine [nucleus]
   Note: NOTES: added after Gapfilling (PR #185); MNXR95809

373. S-adenosyl-L-methionine transport (reversible)
   S-adenosyl-L-methionine [nucleus] => S-adenosyl-L-methionine [cytoplasm]
   Note: NOTES: added after Gapfilling (PR #185); MNXR95809

374. 3-isopropylmalate 3-methyltransferase (arm)
   (2R,3S)-3-isopropylmalate + S-adenosyl-L-methionine => pmet_r_0059  (cytoplasm)
   Genes: TMT1 or CRG1

375. 3-isopropylmalate 3-methyltransferase (No1)
   pmet_r_0059 + 3.9683e-05 prot_P32643 => 3-hydroxy-2-isopropyl-4-methoxy-4-oxobutanoate + S-adenosyl-L-homocysteine  (cytoplasm)
   Genes: TMT1

376. S-adenosyl-L-methionine:carnosine N-methyltransferase (reversible) (No1)
   H+ + S-adenosyl-L-homocysteine + anserine + 0.0035613 prot_P53934 => S-adenosyl-L-methionine + carnosine  (cytoplasm)
   Genes: YNL092W

377. diphthine synthase (No1)
   2-(3-amino-3-carboxypropyl)-L-histidine + S-adenosyl-L-methionine + 3.9683e-05 prot_P32469 => 2-[3-carboxy-3-(methylammonio)propyl]-L-histidine + H+ + S-adenosyl-L-homocysteine  (cytoplasm)
   Genes: DPH5

378. hnRNP arginine N-methyltransferase (No1)
   L-histidine + S-adenosyl-L-methionine + 3.9683e-05 prot_P38074 => H+ + N(pros)-methyl-L-histidine + S-adenosyl-L-homocysteine  (cytoplasm)
   Genes: HMT1

379. trans-aconitate 3-methyltransferase (arm)
   S-adenosyl-L-methionine + trans-aconitate => pmet_r_1046  (cytoplasm)
   Genes: TMT1 or CRG1

380. trans-aconitate 3-methyltransferase (No1)
   3.9683e-05 prot_P32643 + pmet_r_1046 => (2E)-3-(methoxycarbonyl)pent-2-enedioic acid + S-adenosyl-L-homocysteine  (cytoplasm)
   Genes: TMT1

381. trans-aconitate 3-methyltransferase (No2)
   3.9683e-05 prot_P38892 + pmet_r_1046 => (2E)-3-(methoxycarbonyl)pent-2-enedioic acid + S-adenosyl-L-homocysteine  (cytoplasm)
   Genes: CRG1

382. Cytochrome c lysine N-methyltransferase 1 (EC 2.1.1.59) (No1)
   S-adenosyl-L-methionine + [cytochrome c]-L-lysine + 1.4686 prot_P38818 => H+ + S-adenosyl-L-homocysteine + [cytochrome c]-N6-methyl-L-lysine  (cytoplasm)
   Genes: CTM1

383. S-Adenosyl-L-methionine:protein-C-terminal-S-farnesyl-L-cysteine O-methyltransferase (No1)
   S-adenosyl-L-methionine + Protein C-terminal S-farnesyl-L-cysteine + 0.00022222 prot_P32584 => S-adenosyl-L-homocysteine + Protein C-terminal S-farnesyl-L-cysteine methyl ester  (cytoplasm)
   Genes: STE14

384. S-adenosyl-L-methionine:carnosine N-methyltransferase (No1)
   S-adenosyl-L-methionine + carnosine + 0.0035613 prot_P53934 => H+ + S-adenosyl-L-homocysteine + anserine  (cytoplasm)
   Genes: YNL092W

385. 3-isopropylmalate 3-methyltransferase (No2)
   pmet_r_0059 + 3.9683e-05 prot_P38892 => 3-hydroxy-2-isopropyl-4-methoxy-4-oxobutanoate + S-adenosyl-L-homocysteine  (cytoplasm)
   Genes: CRG1

386. S-Adenosyl-L-methionine:histone-L-lysine N6-methyltransferase (arm)
   S-adenosyl-L-methionine + L-lysine-[histone] => pmet_r_4193  (nucleus)
   Genes: DOT1 or SET1 or MSH1 or SET2

387. S-Adenosyl-L-methionine:histone-L-lysine N6-methyltransferase (No1)
   pmet_r_4193 [nucleus] + 0.0073099 prot_Q04089 [cytoplasm] => H+ [nucleus] + S-adenosyl-L-homocysteine [nucleus] + N6-methyl-L-lysine-[histone] [nucleus]
   Genes: DOT1

388. S-Adenosyl-L-methionine:histone-L-lysine N6-methyltransferase (reversible) (arm)
   H+ + S-adenosyl-L-homocysteine + N6-methyl-L-lysine-[histone] => pmet_r_4193_REV  (nucleus)
   Genes: DOT1 or SET1 or MSH1 or SET2

389. S-Adenosyl-L-methionine:histone-L-lysine N6-methyltransferase (reversible) (No1)
   0.0073099 prot_Q04089 [cytoplasm] + pmet_r_4193_REV [nucleus] => S-adenosyl-L-methionine [nucleus] + L-lysine-[histone] [nucleus]
   Genes: DOT1

390. S-Adenosyl-L-methionine:histone-L-lysine N6-methyltransferase (reversible) (No2)
   0.0073099 prot_P38827 [cytoplasm] + pmet_r_4193_REV [nucleus] => S-adenosyl-L-methionine [nucleus] + L-lysine-[histone] [nucleus]
   Genes: SET1

391. S-Adenosyl-L-methionine:histone-L-lysine N6-methyltransferase (reversible) (No3)
   0.0073099 prot_P25846 [cytoplasm] + pmet_r_4193_REV [nucleus] => S-adenosyl-L-methionine [nucleus] + L-lysine-[histone] [nucleus]
   Genes: MSH1

392. S-Adenosyl-L-methionine:histone-L-lysine N6-methyltransferase (reversible) (No4)
   0.0073099 prot_P46995 [cytoplasm] + pmet_r_4193_REV [nucleus] => S-adenosyl-L-methionine [nucleus] + L-lysine-[histone] [nucleus]
   Genes: SET2

393. S-Adenosyl-L-methionine:histone-L-lysine N6-methyltransferase (No2)
   pmet_r_4193 [nucleus] + 0.0073099 prot_P38827 [cytoplasm] => H+ [nucleus] + S-adenosyl-L-homocysteine [nucleus] + N6-methyl-L-lysine-[histone] [nucleus]
   Genes: SET1

394. S-Adenosyl-L-methionine:histone-L-lysine N6-methyltransferase (No3)
   pmet_r_4193 [nucleus] + 0.0073099 prot_P25846 [cytoplasm] => H+ [nucleus] + S-adenosyl-L-homocysteine [nucleus] + N6-methyl-L-lysine-[histone] [nucleus]
   Genes: MSH1

395. S-Adenosyl-L-methionine:histone-L-lysine N6-methyltransferase (No4)
   pmet_r_4193 [nucleus] + 0.0073099 prot_P46995 [cytoplasm] => H+ [nucleus] + S-adenosyl-L-homocysteine [nucleus] + N6-methyl-L-lysine-[histone] [nucleus]
   Genes: SET2

396. protein N6-(octanoyl)lysine:sulfur sulfurtransferase (No1)
   2 S-adenosyl-L-methionine [mitochondrion] + Protein N6-(octanoyl)lysine [mitochondrion] + 2 Sulfur donor [mitochondrion] + 2.0261e-06 prot_P32875 [cytoplasm] => 2 L-methionine [mitochondrion] + Protein N6-(lipoyl)lysine [mitochondrion] + 2 5'-Deoxyadenosine [mitochondrion]
   Genes: LIP5

397. methionine transport
   L-methionine [mitochondrion] => L-methionine [cytoplasm]
   Genes: BAP2 or TAT1 or AGP1 or BAP3 or GNP1 or HIP1 or GAP1 or MMP1 or TAT2 or SAM3

398. protein N6-(octanoyl)lysine:sulfur sulfurtransferase (reversible) (No1)
   2 L-methionine [mitochondrion] + Protein N6-(lipoyl)lysine [mitochondrion] + 2 5'-Deoxyadenosine [mitochondrion] + 2.0261e-06 prot_P32875 [cytoplasm] => 2 S-adenosyl-L-methionine [mitochondrion] + Protein N6-(octanoyl)lysine [mitochondrion] + 2 Sulfur donor [mitochondrion]
   Genes: LIP5

399. octanoyl-[acp]:sulfur sulfurtransferase (No1)
   octanoyl-ACP [mitochondrion] + 2 S-adenosyl-L-methionine [mitochondrion] + 2 Sulfur donor [mitochondrion] + 2.0261e-06 prot_P32875 [cytoplasm] => 2 L-methionine [mitochondrion] + Lipoyl-[acp] [mitochondrion] + 2 5'-Deoxyadenosine [mitochondrion]
   Genes: LIP5

400. octanoyl-[acp]:sulfur sulfurtransferase (reversible) (No1)
   2 L-methionine [mitochondrion] + Lipoyl-[acp] [mitochondrion] + 2 5'-Deoxyadenosine [mitochondrion] + 2.0261e-06 prot_P32875 [cytoplasm] => octanoyl-ACP [mitochondrion] + 2 S-adenosyl-L-methionine [mitochondrion] + 2 Sulfur donor [mitochondrion]
   Genes: LIP5

401. octanoyl-[acp]:protein N6-octanoyltransferase (No1)
   octanoyl-ACP [mitochondrion] + Apoprotein [mitochondrion] + 2.0129e-05 prot_Q06005 [cytoplasm] => ACP1 [mitochondrion] + Protein N6-(octanoyl)lysine [mitochondrion]
   Genes: LIP2

402. octanoyl-[acp]:protein N6-octanoyltransferase (reversible) (No1)
   ACP1 [mitochondrion] + Protein N6-(octanoyl)lysine [mitochondrion] + 2.0129e-05 prot_Q06005 [cytoplasm] => octanoyl-ACP [mitochondrion] + Apoprotein [mitochondrion]
   Genes: LIP2

403. lipoyl-[acp]:protein N6-lipoyltransferase (No1)
   Apoprotein [mitochondrion] + Lipoyl-[acp] [mitochondrion] + 2.0129e-05 prot_Q06005 [cytoplasm] => ACP1 [mitochondrion] + Protein N6-(lipoyl)lysine [mitochondrion]
   Genes: LIP2

404. lipoyl-[acp]:protein N6-lipoyltransferase (reversible) (No1)
   ACP1 [mitochondrion] + Protein N6-(lipoyl)lysine [mitochondrion] + 2.0129e-05 prot_Q06005 [cytoplasm] => Apoprotein [mitochondrion] + Lipoyl-[acp] [mitochondrion]
   Genes: LIP2

405. Deaminated glutathione amidase (dGSH amidase) (EC 3.5.1.-) (Nitrilase homolog 1) (reversible) (No1)
   2-oxoglutarate [mitochondrion] + L-cysteinylglycine [mitochondrion] + 1.7253e-06 prot_P47016 [cytoplasm] => H2O [mitochondrion] + N-(4-oxoglutarate)-L-cysteinylglycine [mitochondrion]
   Genes: NIT2

406. Deaminated glutathione amidase (dGSH amidase) (EC 3.5.1.-) (Nitrilase homolog 1) (No1)
   H2O [mitochondrion] + N-(4-oxoglutarate)-L-cysteinylglycine [mitochondrion] + 1.7253e-06 prot_P47016 [cytoplasm] => 2-oxoglutarate [mitochondrion] + L-cysteinylglycine [mitochondrion]
   Genes: NIT2

407. seed:rxn00681
   2-hydroxyglutarate => glyoxylate + 3 H+ + propionyl-CoA  (cytoplasm)
   Note: NOTES: metabolites observed in metabolomics data (PR #156)

408. seed:rxn00681 (reversible)
   glyoxylate + 3 H+ + propionyl-CoA => 2-hydroxyglutarate  (cytoplasm)
   Note: NOTES: metabolites observed in metabolomics data (PR #156)

409. Glycolate:NAD+ oxidoreductase (reversible) (No1)
   glyoxylate + H+ + NADH + 2.1368e-05 prot_P53839 => NAD + glycolate  (cytoplasm)
   Genes: GOR1

410. Glycolate:NAD+ oxidoreductase (No1)
   NAD + glycolate + 2.1368e-05 prot_P53839 => glyoxylate + H+ + NADH  (cytoplasm)
   Genes: GOR1

411. propionyl-CoA transport
   ATP [cytoplasm] + H2O [cytoplasm] + propionyl-CoA [cytoplasm] => ADP [mitochondrion] + H+ [mitochondrion] + phosphate [mitochondrion] + propionyl-CoA [mitochondrion]
   Note: NOTES: added after Gapfilling (PR #185); MNXR106312

412. L-Alanine:2-oxoglutarate aminotransferase (reversible) (No2)
   3.215e-05 prot_P52893 + pmet_r_4226_REV => 2-oxoglutarate + L-alanine  (cytoplasm)
   Genes: ALT1

413. D-ribulose 5-phosphate,D-glyceraldehyde 3-phosphate pyridoxal 5-phosphate-lyase (No2)
   pmet_r_4212 + 0.0021872 prot_Q03148 => H+ + 3 H2O + L-glutamate + phosphate + pyridoxal 5'-phosphate  (cytoplasm)
   Genes: SNZ1

414. D-ribulose 5-phosphate,D-glyceraldehyde 3-phosphate pyridoxal 5-phosphate-lyase (No3)
   pmet_r_4212 + 0.0021872 prot_P53824 => H+ + 3 H2O + L-glutamate + phosphate + pyridoxal 5'-phosphate  (cytoplasm)
   Genes: SNZ2

415. ATP:D-ribulose 5-phosphotransferase (No1)
   ADP + D-ribulose 5-phosphate + H+ + 5.8357e-06 prot_Q04585 => ATP + D-ribulose  (cytoplasm)
   Genes: YDR109C

416. ATP:D-ribulose 5-phosphotransferase (reversible) (No1)
   ATP + D-ribulose + 4.9781e-06 prot_Q04585 => ADP + D-ribulose 5-phosphate + H+  (cytoplasm)
   Genes: YDR109C

417. L-glutamine transport
   H+ [vacuole] + L-glutamine [cytoplasm] => H+ [cytoplasm] + L-glutamine [vacuole]
   Genes: AVT1

418. L-glutamine transport
   L-glutamine [cytoplasm] => L-glutamine [nucleus]

419. L-glutamine transport (reversible)
   L-glutamine [nucleus] => L-glutamine [cytoplasm]

420. L-glutamine transport
   L-glutamine [cytoplasm] => L-glutamine [mitochondrion]
   Note: NOTES: added after Gapfilling (PR #185); MNXR100259

421. L-glutamine transport (reversible)
   L-glutamine [mitochondrion] => L-glutamine [cytoplasm]
   Note: NOTES: added after Gapfilling (PR #185); MNXR100259

422. L-glutamine transport (reversible)
   H+ [cytoplasm] + L-glutamine [cytoplasm] => H+ [extracellular] + L-glutamine [extracellular]
   Genes: BAP2 or TAT1 or AGP1 or BAP3 or GNP1 or HIP1 or GAP1 or MMP1 or TAT2 or DIP5 or SAM3

423. L-glutamine transport
   H+ [extracellular] + L-glutamine [extracellular] => H+ [cytoplasm] + L-glutamine [cytoplasm]
   Genes: BAP2 or TAT1 or AGP1 or BAP3 or GNP1 or HIP1 or GAP1 or MMP1 or TAT2 or DIP5 or SAM3

424. glutaminase (arm)
   H2O + L-glutamine => pmet_r_0475  (cytoplasm)
   Genes: SNO3 or SNO1 or SNO2

425. glutaminase (No1)
   pmet_r_0475 + 1.2626e-05 prot_P43544 => ammonium + L-glutamate  (cytoplasm)
   Genes: SNO3

426. glutaminase (No2)
   pmet_r_0475 + 1.2626e-05 prot_Q03144 => ammonium + L-glutamate  (cytoplasm)
   Genes: SNO1

427. glutaminase (No3)
   pmet_r_0475 + 1.2626e-05 prot_P53823 => ammonium + L-glutamate  (cytoplasm)
   Genes: SNO2

428. Glutamyl-tRNA(Gln) amidotransferase subunit B, mitochondrial (Glu-AdT subunit B) (EC 6.3.5.-) (Cytochrome c oxidase assembly factor PET112) (No1)
   ATP [mitochondrion] + H2O [mitochondrion] + L-glutamyl-tRNA(Gln) [mitochondrion] + L-glutamine [mitochondrion] + 4.3403e-05 prot_P33893 [cytoplasm] => ADP [mitochondrion] + 2 H+ [mitochondrion] + L-glutamate [mitochondrion] + phosphate [mitochondrion] + Gln-tRNA(Gln) [mitochondrion]
   Genes: PET112

429. D-ribulose 5-phosphate,D-glyceraldehyde 3-phosphate pyridoxal 5-phosphate-lyase (reversible) (No2)
   0.0021872 prot_Q03148 + pmet_r_4212_REV => D-ribulose 5-phosphate + glyceraldehyde 3-phosphate + L-glutamine  (cytoplasm)
   Genes: SNZ1